Isoleucine, leucine, valine biosynthesis in Pseudofrankia inefficax EuI1c

Genome GCF_000166135.1 (Actinomycetota); 10 of 11 orthologous groups present.

- IlvA, Threonine deaminase (COG1171; EC 4.3.1.19): FRAEUI1C_RS30725 (WP_013427285.1, 382 aa), FRAEUI1C_RS33155 (WP_232425208.1, 303 aa)
- IlvB, Acetolactate synthase large subunit (COG0028; EC 2.2.1.6): FRAEUI1C_RS05110 (WP_013422213.1, 595 aa), FRAEUI1C_RS18970 (WP_013424947.1, 582 aa), FRAEUI1C_RS21950 (WP_013425536.1, 568 aa), FRAEUI1C_RS32480 (WP_013427626.1, 597 aa), FRAEUI1C_RS36710 (WP_013426652.1, 434 aa)
- IlvH, Acetolactate synthase small subunit (COG0440; EC 2.2.1.6): FRAEUI1C_RS05105 (WP_013422212.1, 174 aa)
- IlvC, Ketol-acid reductoisomerase (COG0059; EC 1.1.1.86): FRAEUI1C_RS05100 (WP_013422211.1, 330 aa)
- IlvD, Dihydroxyacid dehydratase (COG0129; EC 4.2.1.9): FRAEUI1C_RS35505 (WP_013428231.1, 617 aa)
- LeuA, Isopropylmalate synthase (COG0119; EC 2.3.3.13): FRAEUI1C_RS05115 (WP_041260169.1, 568 aa), FRAEUI1C_RS05150 (WP_013422221.1, 534 aa), FRAEUI1C_RS20385 (WP_041261136.1, 343 aa), FRAEUI1C_RS21975 (WP_013425541.1, 296 aa), FRAEUI1C_RS26600 (WP_013426459.1, 354 aa)
- LeuC, 3-isopropylmalate dehydratase large subunit (COG0065; EC 4.2.1.33): FRAEUI1C_RS05205 (WP_013422230.1, 470 aa)
- LeuD, 3-isopropylmalate dehydratase small subunit (COG0066; EC 4.2.1.33): FRAEUI1C_RS05210 (WP_013422231.1, 198 aa)
- IlvE, Branched-chain amino acid aminotransferase (COG0115; EC 2.6.1.42): FRAEUI1C_RS05135 (WP_013422218.1, 308 aa), FRAEUI1C_RS31470 (WP_013427424.1, 310 aa)
- AspB, Alanine aminotransferase (COG0436; EC 2.6.1.2): FRAEUI1C_RS03560 (WP_013421912.1, 533 aa), FRAEUI1C_RS03710 (WP_013421940.1, 404 aa), FRAEUI1C_RS15860 (WP_013424319.1, 426 aa), FRAEUI1C_RS31025 (WP_013427339.1, 399 aa), FRAEUI1C_RS35325 (WP_013428195.1, 404 aa)
Not found in this genome: TyrB (COG1448)
